Organism: Bradyrhizobium retamae. Proteins placed by automatic annotation (unreviewed entries).

Sub-pathway: UMP from uracil
Step 1 of 1: uracil phosphoribosyltransferase (EC 2.4.2.9). Genes: upp (CQ13_12835, A0A0R3MB74)
  UMP + diphosphate = 5-phospho-alpha-D-ribose 1-diphosphate + uracil [RHEA:13017]

Pathway: UMP biosynthesis via salvage pathway (pyrimidine metabolism) in Bradyrhizobium retamae.
